Pathway: Nicotinate and nicotinamide metabolism - Neorickettsia risticii
KEGG pathway nri00760
Organism: Neorickettsia risticii (Prokaryotes > Bacteria > Alphaproteobacteria > Neorickettsia)
Projected from a reference pathway through KEGG orthologs, so not all of it need apply to this organism.
Class: Metabolism > Metabolism of cofactors and vitamins

[Reactions]
* Iminoaspartate => Quinolinate. Quinolinate + 2 H2O + Orthophosphate <=> Iminoaspartate + Glycerone phosphate (R04292, EC 2.5.1.72). Catalysed by quinolinate synthase: nadA (NRI_0929).
* Quinolinate => Nicotinate D-ribonucleotide. Nicotinate D-ribonucleotide + Diphosphate + CO2 <=> Quinolinate + 5-Phospho-alpha-D-ribose 1-diphosphate (R03348, EC 2.4.2.19). Catalysed by nicotinate-nucleotide pyrophosphorylase (carboxylating): nadC (NRI_0123).
* Nicotinate D-ribonucleotide => Nicotinate D-ribonucleoside. Nicotinate D-ribonucleotide + H2O <=> Nicotinate D-ribonucleoside + Orthophosphate (R03346, EC 3.1.3.5). Catalysed by 5'/3'-nucleotidase: NRI_0358.
* NAD+ => NADP+. ATP + NAD+ <=> ADP + NADP+ (R00104, EC 2.7.1.23). Catalysed by NAD+ kinase: NRI_0302.
* Nicotinamide D-ribonucleotide => Nicotinamide-beta-riboside. Nicotinamide D-ribonucleotide + H2O <=> Nicotinamide-beta-riboside + Orthophosphate (R02323, EC 3.1.3.5). Catalysed by 5'/3'-nucleotidase: NRI_0358.
